TCA cycle, glyoxylate bypass in Cupriavidus necator N-1

Genome GCF_000219215.1 (Betaproteobacteria); 2 of 2 orthologous groups present.

- AceA, Isocitrate lyase (COG2224; EC 4.1.3.1): CNE_RS10295 (WP_013957076.1, 526 aa), CNE_RS10375 (WP_013957092.1, 431 aa)
- AceB, Malate synthase (COG2225; EC 2.3.3.9): CNE_RS10345 (WP_013957087.1, 528 aa)
